Membrane Lipid Metabolism in Moraxella caviae CCUG 355
Subsystem of EMBL GEMs Moraxella caviae CCUG 355, a genome-scale metabolic model of Moraxella caviae CCUG 355. It holds 48 reactions and 19 genes.
The model file names no subsystems; reactions are grouped by the subsystem or pathway that their identifiers have in BiGG, VMH, KEGG or MetaCyc, so a group may be only a fragment of its pathway.

reaction | equation | compartment | EC | gene rule | PMID
Acetyl-CoA acyltransferase (hexadecanoyl-CoA), (r) | 3-Oxooctadecanoyl-CoA + CoA <-> Acetyl-CoA + Palmitoyl-CoA (n-C16:0CoA) | cytosol | - | WP_078275865.1 or WP_078277519.1 | -
Acetyl-CoA C-acetyltransferase | 2 Acetyl-CoA <-> Acetoacetyl-CoA + CoA | cytosol | 2.3.1.9 | WP_078275865.1 or WP_078277519.1 | -
3-ketoacyl-CoA thiolase | Acetoacetyl-CoA + CoA -> 2 Acetyl-CoA | cytosol | 2.3.1.9 | WP_078275865.1 or WP_078277519.1 | -
Acetyl-CoA C-acyltransferase (butanoyl-CoA) (r) | Acetyl-CoA + Butanoyl-CoA <-> 3-Oxohexanoyl-CoA + CoA | cytosol | 2.3.1.9 | WP_078275865.1 or WP_078277519.1 | -
Acetyl-CoA C-acyltransferase (hexanoyl-CoA) (r) | Acetyl-CoA + Hexanoyl-CoA (n-C6:0CoA) <-> 3-Oxooctanoyl-CoA + CoA | cytosol | 2.3.1.9 | WP_078275865.1 or WP_078277519.1 | -
Acetyl-CoA C-acyltransferase (octanoyl-CoA) (r) | Acetyl-CoA + Octanoyl-CoA (n-C8:0CoA) <-> 3-Oxodecanoyl-CoA + CoA | cytosol | 2.3.1.9 | WP_078275865.1 or WP_078277519.1 | -
Acetyl-CoA C-acyltransferase (dodecanoyl-CoA) (r) | Acetyl-CoA + Dodecanoyl-CoA (n-C12:0CoA) <-> 3-Oxotetradecanoyl-CoA + CoA | cytosol | 2.3.1.9 | WP_078275865.1 or WP_078277519.1 | -
Acetyl-CoA C-acyltransferase (tetradecanoyl-CoA) (r) | Acetyl-CoA + Tetradecanoyl-CoA (n-C14:0CoA) <-> 3-Oxohexadecanoyl-CoA + CoA | cytosol | 2.3.1.9 | WP_078275865.1 or WP_078277519.1 | -
Acetyl-CoA carboxylase | Acetyl-CoA + ATP + Bicarbonate -> ADP + H+ + Malonyl-CoA + Phosphate | cytosol | 6.4.1.2 | WP_078276481.1 and WP_078276621.1 and WP_078277335.1 and WP_078277501.1 | -
Malonyl-CoA-ACP transacylase | Acyl carrier protein + Malonyl-CoA <-> CoA + Malonyl-[acyl-carrier protein] | cytosol | 2.3.1.86 | WP_078277090.1 or (WP_078277087.1 and WP_078277090.1) | -
Fatty acid biosynthesis (n-C12:0) | Acetoacetyl-ACP + 14 H+ + 4 Malonyl-[acyl-carrier protein] + 10 NADPH -> 4 Acyl carrier protein + 4 CO2 + Dodecanoyl-ACP (n-C12:0ACP) + 5 H2O + 10 NADP+ | cytosol | - | (WP_078275486.1 and WP_078276587.1 and WP_078276599.1 and WP_078277089.1) or (WP_078276587.1 and WP_078276599.1 and WP_078277089.1 and WP_078277107.1) | -
Acetyl-CoA ACP transacylase | Acyl carrier protein + Acetyl-CoA <-> Acetyl-ACP + CoA | cytosol | 2.3.1.86 | WP_078275486.1 or (WP_078276485.1 and WP_078277087.1) | -
Beta-ketoacyl-ACP synthase | Acetyl-ACP + H+ + Malonyl-[acyl-carrier protein] -> Acyl carrier protein + Acetoacetyl-ACP + CO2 | cytosol | 2.3.1.86 | WP_078275486.1 or WP_078276485.1 or WP_078277107.1 | -
Fatty acid biosynthesis (n-C14:0) | Acetoacetyl-ACP + 17 H+ + 5 Malonyl-[acyl-carrier protein] + 12 NADPH -> 5 Acyl carrier protein + 5 CO2 + 6 H2O + Myristoyl-ACP (n-C14:0ACP) + 12 NADP+ | cytosol | - | (WP_078275486.1 and WP_078276587.1 and WP_078276599.1 and WP_078277089.1) or (WP_078276587.1 and WP_078276599.1 and WP_078277089.1 and WP_078277107.1) | -
Fatty acid biosynthesis (n-C16:0) | Acetoacetyl-ACP + 20 H+ + 6 Malonyl-[acyl-carrier protein] + 14 NADPH -> 6 Acyl carrier protein + 6 CO2 + 7 H2O + 14 NADP+ + Palmitoyl-ACP (n-C16:0ACP) | cytosol | - | (WP_078275486.1 and WP_078276587.1 and WP_078276599.1 and WP_078277089.1) or (WP_078276587.1 and WP_078276599.1 and WP_078277089.1 and WP_078277107.1) | -
3-hydroxy-myristoyl-ACP synthesis | Dodecanoyl-ACP (n-C12:0ACP) + 2 H+ + Malonyl-[acyl-carrier protein] + NADPH -> (R)-3-Hydroxytetradecanoyl-[acyl-carrier protein] + Acyl carrier protein + CO2 + NADP+ | cytosol | - | (WP_078275486.1 and WP_078277089.1) or (WP_078277089.1 and WP_078277107.1) | -
Beta-ketoacyl-ACP synthase (2) | Acetyl-CoA + H+ + Malonyl-[acyl-carrier protein] -> Acetoacetyl-ACP + CO2 + CoA | cytosol | 2.3.1.180 | WP_078276485.1 | -
Malonyl-ACP decarboxylase | H+ + Malonyl-[acyl-carrier protein] -> Acetyl-ACP + CO2 | cytosol | 4.1.1.87 | WP_078275486.1 | -
Acyl-CoA dehydrogenase (hexadecanoyl-CoA) | FAD + Palmitoyl-CoA (n-C16:0CoA) <-> FADH2 + Trans-Hexadec-2-enoyl-CoA | cytosol | 1.3.99.3 | WP_078276531.1 | -
3-cis-2-trans-enoyl-CoA isomerase | Hexadecenoyl-CoA (n-C16:1CoA) <-> Trans-Hexadec-2-enoyl-CoA | cytosol | 5.3.3.8 | WP_078276563.1 | -
3-hydroxyacyl-CoA dehydratase (3-hydroxyhexadecanoyl-CoA) | (S)-3-Hydroxyhexadecanoyl-CoA <-> H2O + Trans-Hexadec-2-enoyl-CoA | cytosol | 4.2.1.74 | WP_078275862.1 or WP_078276563.1 or WP_078276913.1 | -
Acyl-CoA dehydrogenase (butanoyl-CoA) | Butanoyl-CoA + FAD <-> Crotonoyl-CoA + FADH2 | cytosol | 1.3.99.3 | WP_078276531.1 | -
3-hydroxyacyl-CoA dehydratase (3-hydroxybutanoyl-CoA) | (S)-3-Hydroxybutanoyl-CoA <-> Crotonoyl-CoA + H2O | cytosol | 4.2.1.55 | WP_078275862.1 or WP_078276563.1 | -
Acyl-CoA dehydrogenase (hexanoyl-CoA) | FAD + Hexanoyl-CoA (n-C6:0CoA) <-> FADH2 + Trans-Hex-2-enoyl-CoA | cytosol | 1.3.99.3 | WP_078276531.1 | -
3-hydroxyacyl-CoA dehydratase (3-hydroxyhexanoyl-CoA) | (S)-3-Hydroxyhexanoyl-CoA <-> H2O + Trans-Hex-2-enoyl-CoA | cytosol | 4.2.1.74 | WP_078275862.1 or WP_078276563.1 or WP_078276913.1 | -
Acyl-CoA dehydrogenase (octanoyl-CoA) | FAD + Octanoyl-CoA (n-C8:0CoA) <-> FADH2 + Trans-Oct-2-enoyl-CoA | cytosol | 1.3.99.3 | WP_078276531.1 | -
3-hydroxyacyl-CoA dehydratase (3-hydroxyoctanoyl-CoA) | (S)-3-Hydroxyoctanoyl-CoA <-> H2O + Trans-Oct-2-enoyl-CoA | cytosol | 4.2.1.74 | WP_078275862.1 or WP_078276563.1 or WP_078276913.1 | -
Acyl-CoA dehydrogenase (dodecanoyl-CoA) | Dodecanoyl-CoA (n-C12:0CoA) + FAD -> Trans-Dodec-2-enoyl-CoA + FADH2 | cytosol | 1.3.99.3 | WP_078276531.1 | -
3-hydroxyacyl-CoA dehydratase (3-hydroxydodecanoyl-CoA) | (S)-3-Hydroxydodecanoyl-CoA <-> Trans-Dodec-2-enoyl-CoA + H2O | cytosol | 4.2.1.74 | WP_078275862.1 or WP_078276563.1 | -
Acyl-CoA dehydrogenase (tetradecanoyl-CoA) | FAD + Tetradecanoyl-CoA (n-C14:0CoA) <-> FADH2 + Trans-Tetradec-2-enoyl-CoA | cytosol | 1.3.99.3 | WP_078276531.1 | -
3-cis-2-trans-enoyl-CoA isomerase | Tetradecenoyl-CoA (n-C14:1CoA) <-> Trans-Tetradec-2-enoyl-CoA | cytosol | 5.3.3.8 | WP_078276563.1 | -
3-hydroxyacyl-CoA dehydratase (3-hydroxytetradecanoyl-CoA) | (S)-3-Hydroxytetradecanoyl-CoA <-> H2O + Trans-Tetradec-2-enoyl-CoA | cytosol | 4.2.1.74 | WP_078275862.1 or WP_078276563.1 or WP_078276913.1 | -
Acyl-CoA dehydrogenase (octadecanoyl-CoA) | FAD + Stearoyl-CoA (n-C18:0CoA) <-> FADH2 + Trans-Octadec-2-enoyl-CoA | cytosol | - | WP_078276531.1 | -
3-cis-2-trans-enoyl-CoA isomerase | Octadecenoyl-CoA (n-C18:1CoA) <-> Trans-Octadec-2-enoyl-CoA | cytosol | 5.3.3.8 | WP_078276563.1 | -
3-hydroxyacyl-CoA dehydratase (3-hydroxyoctadecanoyl-CoA) | (S)-3-Hydroxyoctadecanoyl-CoA <-> H2O + Trans-Octadec-2-enoyl-CoA | cytosol | 4.2.1.134 | WP_078276563.1 | -
3-hydroxyacyl-CoA dehydratase (3-hydroxydecanoyl-CoA) | (S)-3-Hydroxydecanoyl-CoA <-> Trans-Dec-2-enoyl-CoA + H2O | cytosol | 4.2.1.74 | WP_078275862.1 or WP_078276563.1 or WP_078276913.1 | -
Acyl-CoA dehydrogenase (decanoyl-CoA) | Decanoyl-CoA (n-C10:0CoA) + FAD <-> Trans-Dec-2-enoyl-CoA + FADH2 | cytosol | 1.3.99.3 | WP_078276531.1 | -
3-hydroxyacyl-CoA dehydrogenase (acetoacetyl-CoA) | (S)-3-Hydroxybutanoyl-CoA + NAD+ -> Acetoacetyl-CoA + H+ + NADH | cytosol | 1.1.1.35 | WP_078275862.1 | -
3-hydroxyacyl-CoA dehydrogenase (3-oxohexanoyl-CoA) | (S)-3-Hydroxyhexanoyl-CoA + NAD+ -> 3-Oxohexanoyl-CoA + H+ + NADH | cytosol | 1.1.1.35 | WP_078275862.1 | -
3-hydroxyacyl-CoA dehydrogenase (3-oxooctanoyl-CoA) | (S)-3-Hydroxyoctanoyl-CoA + NAD+ -> 3-Oxooctanoyl-CoA + H+ + NADH | cytosol | 1.1.1.35 | WP_078275862.1 | -
3-hydroxyacyl-CoA dehydrogenase (3-oxodecanoyl-CoA) | (S)-3-Hydroxydecanoyl-CoA + NAD+ -> 3-Oxodecanoyl-CoA + H+ + NADH | cytosol | 1.1.1.35 | WP_078275862.1 | -
3-hydroxyacyl-CoA dehydrogenase (3-oxododecanoyl-CoA) | (S)-3-Hydroxydodecanoyl-CoA + NAD+ -> 3-Oxododecanoyl-CoA + H+ + NADH | cytosol | 1.1.1.35 | WP_078275862.1 | -
Acetyl-CoA C-acyltransferase (decanoyl-CoA) (r) | 3-Oxododecanoyl-CoA + CoA -> Acetyl-CoA + Decanoyl-CoA (n-C10:0CoA) | cytosol | 2.3.1.9 | WP_078275865.1 or WP_078277519.1 | -
3-hydroxyacyl-CoA dehydrogenase (3-oxotetradecanoyl-CoA) | (S)-3-Hydroxytetradecanoyl-CoA + NAD+ -> 3-Oxotetradecanoyl-CoA + H+ + NADH | cytosol | 1.1.1.35 | WP_078275862.1 | -
3-hydroxyacyl-CoA dehydrogenase (3-oxohexadecanoyl-CoA) | (S)-3-Hydroxyhexadecanoyl-CoA + NAD+ -> 3-Oxohexadecanoyl-CoA + H+ + NADH | cytosol | 1.1.1.35 | WP_078275862.1 | -
3-hydroxyacyl-CoA dehydrogenase (3-oxooctadecanoyl-CoA), peroxisomal | 3-Oxooctadecanoyl-CoA + H+ + NADH <-> (S)-3-Hydroxyoctadecanoyl-CoA + NAD+ | cytosol | 1.1.1.35 | - | -
CDP-Diacylglycerol pyrophostatase (Ecoli) | H2O + 0.02 CDPdiacylglycerol (E coli) -> CMP + 2 H+ + 0.02 Phosphatidate (E.coli) | cytosol | - | - | -
CDP-Diacylglycerol synthetase (Ecoli) | CTP + H+ + 0.02 Phosphatidate (E.coli) <-> Diphosphate + 0.02 CDPdiacylglycerol (E coli) | cytosol | - | WP_078276572.1 | -

Genes: WP_078275865.1, WP_078277519.1, WP_078276481.1, WP_078276621.1, WP_078277335.1, WP_078277501.1, WP_078276531.1, WP_078275486.1, WP_078276485.1, WP_078277087.1, WP_078276587.1, WP_078276599.1, WP_078277089.1, WP_078277107.1, WP_078276563.1, WP_078276572.1, WP_078275862.1, WP_078276913.1, WP_078277090.1